Amino Acid Metabolism in Algoriphagus zhangzhouensis DSM 25035
Subsystem of EMBL GEMs Algoriphagus zhangzhouensis DSM 25035, a genome-scale metabolic model of Algoriphagus zhangzhouensis DSM 25035. It holds 4 reactions and 3 genes.
The model file names no subsystems; reactions are grouped by the subsystem or pathway that their identifiers have in BiGG, VMH, KEGG or MetaCyc, so a group may be only a fragment of its pathway.

1. L-alanine dehydrogenase, EC 1.4.1.1
   L-Alanine + H2O + NAD+ => H+ + NADH + Ammonium + Pyruvate  (cytosol)
   Genes: WP_073570535.1

2. PUTA3, EC 1.2.1.88
   L-Glutamate 5-semialdehyde + H2O + NAD+ => L-Glutamate + 2 H+ + NADH  (cytosol)
   Genes: WP_073569902.1

3. Ornithine transacetylase, EC 2.3.1.35
   N2-Acetyl-L-ornithine + L-Glutamate <=> N-Acetyl-L-glutamate + Ornithine  (cytosol)
   Genes: WP_073571089.1

4. Phosphoserine:homoserine phosphotransferase
   L-Homoserine + O-Phospho-L-serine => O-Phospho-L-homoserine + L-Serine  (cytosol)

Genes: WP_073570535.1, WP_073571089.1, WP_073569902.1